AGORA2 Campylobacter showae RM3277: Inositol phosphate metabolism
Organism: Campylobacter showae RM3277
5 reactions and 6 genes.

- H2O + 1-phosphatidyl-1D-myo-inositol 3,4-bisphosphate(5-) -> 1-phosphatidyl-1D-myo-inositol 3-phosphate(3-) + phosphate in the cytosol. 1-Phosphatidyl-1D-Myo-Inositol-3, 4-Bisphosphate 4-Phosphohydrolase (EC 3.1.3.66), encoded by CAMSH0001_RS06915. Rhea 17196; KEGG R07299.
- ATP + 1D-myo-inositol 1,4,5-trisphosphate(6-) -> ADP + H+ + 1D-myo-inositol 1,3,4,5-tetrakisphosphate(8-) in the cytosol. Inositol-1, 4, 5-Trisphosphate 3-Kinase, encoded by CSHOW_RS04070 or CAMSH0001_RS00670. MetaNetX MNXR101564.
- H2O + 1D-myo-Inositol 3,4-bisphosphate -> 1D-myo-inositol 3-phosphate(2-) + phosphate in the cytosol. Inositol-3, 4-Bisphosphate 4-Phosphatase (EC 3.1.3.66), encoded by CAMSH0001_RS06915. MetaNetX MNXR100776.
- H2O + myo-inositol hexakisphosphate(12-) <-> myo-inositol 1,3,4,5,6-pentakisphosphate(10-) + phosphate in the cytosol. myo-Inositol-hexakisphosphate 6-phosphohydrolase, encoded by CAMSH0001_RS07500 or CAMSH0001_RS02455.
- ATP + 1-phosphatidyl-1D-myo-inositol 4-phosphate(3-) <-> ADP + H+ + phosphatidylinositol 4,5-bisphosphate in the cytosol. ATP:1-phosphatidyl-1D-myo-inositol-4-phosphate 5-phosphotransferase, encoded by CSHOW_RS07525.

Genes: CAMSH0001_RS06915, CSHOW_RS04070, CAMSH0001_RS00670, CAMSH0001_RS07500, CAMSH0001_RS02455, CSHOW_RS07525